Coenzyme F0 biosynthesis in Rhodopila globiformis

Class: Cofactor biosynthesis. Proteins placed by automatic annotation (unreviewed entries).

Member: 5-amino-6-(D-ribitylamino)uracil--L-tyrosine 4-hydroxyphenyl transferase (EC 2.5.1.147); 7,8-didemethyl-8-hydroxy-5-deazariboflavin synthase (EC 4.3.1.32). Genes: fbiC (CCS01_31225, A0A2S6MUP4)
  5-amino-6-(D-ribitylamino)uracil + L-tyrosine + S-adenosyl-L-methionine = 5-amino-5-(4-hydroxybenzyl)-6-(D-ribitylimino)-5,6-dihydrouracil + 2-iminoacetate + 5'-deoxyadenosine + L-methionine + H(+) [RHEA:55200]
  5-amino-5-(4-hydroxybenzyl)-6-(D-ribitylimino)-5,6-dihydrouracil + S-adenosyl-L-methionine = 7,8-didemethyl-8-hydroxy-5-deazariboflavin + 5'-deoxyadenosine + L-methionine + NH4(+) + H(+) [RHEA:55204]
